Organism: Weissella ceti. Proteins placed by automatic annotation (unreviewed entries).

Sub-pathway: D-ribose 5-phosphate from D-ribulose 5-phosphate (non-oxidative stage)
Step 1 of 1: ribose-5-phosphate isomerase (EC 5.3.1.6). Genes: rpiA (WS74_1219, A0A075U1N8)
  aldehydo-D-ribose 5-phosphate = D-ribulose 5-phosphate [RHEA:14657]

Sub-pathway: D-ribulose 5-phosphate from D-glucose 6-phosphate (oxidative stage)
Step 1 of 3: glucose-6-phosphate dehydrogenase (NADP(+)) (EC 1.1.1.49); glucose-6-phosphate dehydrogenase [NAD(P)(+)] (EC 1.1.1.363). Genes: zwf (WS74_0041, A0A075TXG4)
  D-glucose 6-phosphate + NADP(+) = 6-phospho-D-glucono-1,5-lactone + NADPH + H(+) [RHEA:15841]
Step 3 of 3: phosphogluconate dehydrogenase (NADP(+)-dependent, decarboxylating) (EC 1.1.1.44). Genes: WS74_0020 (A0A075TXP4)
  6-phospho-D-gluconate + NADP(+) = D-ribulose 5-phosphate + CO2 + NADPH [RHEA:10116]

Pathway: pentose phosphate pathway (carbohydrate degradation) in Weissella ceti.
